Pentose phosphate pathway in Luteitalea pratensis DSM 100886

Genome GCF_001618865.1 (Acidobacteriota); 7 of 8 orthologous groups present.

- Zwf, Glucose-6-phosphate dehydrogenase (COG0364; EC 1.1.1.49): LuPra_RS14770 (WP_234800894.1, 507 aa)
- Pgl, 6-phosphogluconolactonase (COG0363; EC 3.1.1.31): LuPra_RS14775 (WP_234800895.1, 257 aa), LuPra_RS17395 (WP_234800440.1, 243 aa), LuPra_RS22575 (WP_110172848.1, 251 aa)
- Gnd, 6-phosphogluconate dehydrogenase (COG0362; EC 1.1.1.44): LuPra_RS01135 (WP_110169061.1, 473 aa)
- Rpe, Ribulose-5-phosphate 3-epimerase (COG0036; EC 5.1.3.1): LuPra_RS18690 (WP_234800461.1, 227 aa)
- RpiB, Ribose 5-phosphate isomerase B (COG0698; EC 5.3.1.6): LuPra_RS16260 (WP_110171714.1, 215 aa), LuPra_RS29155 (WP_110174028.1, 149 aa)
- TktA, Transketolase (COG0021; EC 2.2.1.1): LuPra_RS27790 (WP_234800585.1, 622 aa)
- TalB, Transaldolase (COG0176; EC 2.2.1.2): LuPra_RS27210 (WP_110173675.1, 215 aa), LuPra_RS33795 (WP_110173242.1, 430 aa)
Not found in this genome: RpiA (COG0120)
